# Vesicle trafficking > Golgi-ER retrograde trafficking > Coat protein I (COPI) coatomer machinery > coat protein complex

Organism: Chlamydomonas reinhardtii
Source: MapMan bin assignment (PLAZA 5.0)

Vesicle trafficking > Golgi-ER retrograde trafficking > Coat protein I (COPI) coatomer machinery > coat protein complex > subunit alpha (1):
CHLRE_13g565850v5

Vesicle trafficking > Golgi-ER retrograde trafficking > Coat protein I (COPI) coatomer machinery > coat protein complex > subunit beta2 (1):
CHLRE_02g118500v5

Vesicle trafficking > Golgi-ER retrograde trafficking > Coat protein I (COPI) coatomer machinery > coat protein complex > subunit epsilon (1):
CHLRE_13g592450v5

Vesicle trafficking > Golgi-ER retrograde trafficking > Coat protein I (COPI) coatomer machinery > coat protein complex > cargo adaptor F-subcomplex (4):
CHLRE_02g089100v5, CHLRE_06g310750v5, CHLRE_08g371450v5, CHLRE_04g217921v5

Identifier: 22.2.1.1
Parent bin: Vesicle trafficking > Golgi-ER retrograde trafficking > Coat protein I (COPI) coatomer machinery
Child terms with annotated genes: Vesicle trafficking > Golgi-ER retrograde trafficking > Coat protein I (COPI) coatomer machinery > coat protein complex > subunit alpha (1); Vesicle trafficking > Golgi-ER retrograde trafficking > Coat protein I (COPI) coatomer machinery > coat protein complex > subunit beta2 (1); Vesicle trafficking > Golgi-ER retrograde trafficking > Coat protein I (COPI) coatomer machinery > coat protein complex > subunit epsilon (1); Vesicle trafficking > Golgi-ER retrograde trafficking > Coat protein I (COPI) coatomer machinery > coat protein complex > cargo adaptor F-subcomplex (4)
